L-serine biosynthesis in Peromyscus maniculatus bairdii

Class: Amino-acid biosynthesis. Proteins placed by automatic annotation (unreviewed entries).

Sub-pathway: L-serine from 3-phospho-D-glycerate
Step 1 of 3: phosphoglycerate dehydrogenase (EC 1.1.1.95). Genes: Phgdh (A0A6I9LGW7)
  (2R)-3-phosphoglycerate + NAD(+) = 3-phosphooxypyruvate + NADH + H(+) [RHEA:12641]
Step 2 of 3: phosphoserine transaminase (EC 2.6.1.52). Genes: Psat1 (A0A6I9KYR2)
  O-phospho-L-serine + 2-oxoglutarate = 3-phosphooxypyruvate + L-glutamate [RHEA:14329]
Step 3 of 3: phosphoserine phosphatase (EC 3.1.3.3). Genes: Psph (A0A6I9KV31)
  O-phospho-L-serine + H2O = L-serine + phosphate [RHEA:21208]
  O-phospho-D-serine + H2O = D-serine + phosphate [RHEA:24873]
